Acetoin degradation in Thermobaculum terrenum ATCC BAA-798

Class: Ketone degradation. Proteins placed by automatic annotation (unreviewed entries).

Other members. Genes: Tter_0750 (D1CFG1)
